A KEGG organism pathway
Organism: Mannheimia bovis (Prokaryotes > Bacteria > other Gammaproteobacteria > Mannheimia)
Projected from a reference pathway through KEGG orthologs, so not all of it need apply to this organism.

Interactions and regulation (reference wiring, genes placed by orthology)
  Key: -> activation, -| inhibition, => induced expression, =| repressed expression, --- binding, -+- dissociation, ..> indirect effect, -/- lost interaction, ... state change.
  beta-Lactam antibiotics -| ICJ55_09995 [mrcA]; mrdA; ICJ55_00405 [ftsI]; the complex of ICJ55_07015 [acrB] + ICJ55_07010 [acrA]
  beta-Lactam antibiotics -> ICJ55_10540 [ampG]; oppB group (oppB, oppC, ICJ55_04390 [oppA], ICJ55_10080 [oppF]) (indirect effect)
  oppB group -> nagZ (indirect effect)
  ICJ55_10540 [ampG] -> nagZ (indirect effect)
  ICJ55_07005 [acrR] =| ICJ55_07010 [acrA]; ICJ55_07015 [acrB]

Genes
  ICJ55_10540: AmpG family muropeptide MFS transporter [K08218]
  nagZ (ICJ55_09730): beta-N-acetylhexosaminidase [K01207; EC 3.2.1.52]
  ICJ55_04390: oligopeptide ABC transporter substrate-binding protein OppA [K15580]
  oppB (ICJ55_10070): oligopeptide ABC transporter permease OppB [K15581]
  oppC (ICJ55_10075): oligopeptide ABC transporter permease OppC [K15582]
  ICJ55_10080: ABC transporter ATP-binding protein [K10823]
  ICJ55_07005: TetR/AcrR family transcriptional regulator [K18136]
  ICJ55_07010: efflux RND transporter periplasmic adaptor subunit [K03585]
  ICJ55_07015: efflux RND transporter permease subunit [K18138]
  ICJ55_09995: penicillin-binding protein 1A [K05366; EC 2.4.99.28, 3.4.16.4]
  mrdA (ICJ55_02490): penicillin-binding protein 2 [K05515; EC 3.4.16.4]
  ICJ55_00405: cell division protein FtsI [K03587; EC 3.4.16.4]

This pathway is beta-Lactam resistance - Mannheimia bovis.
KEGG pathway mbos01501
Class: Human Diseases > Drug resistance: antimicrobial
